# Phenylalanine, tyrosine and tryptophan biosynthesis - Haliangium ochraceum
KEGG pathway hoh00400
Organism: Haliangium ochraceum (Prokaryotes > Bacteria > Myxococcota > Haliangium)
The steps and any description are KEGG's general ones. This genome's genes are matched to them by orthology.
Class: Metabolism > Amino acid metabolism

Shikimate pathway, phosphoenolpyruvate + erythrose-4P => chorismate (module M00022, complete in this genome):
Step 1: Phosphoenolpyruvate + D-Erythrose 4-phosphate => 2-Dehydro-3-deoxy-D-arabino-heptonate 7-phosphate. Phosphoenolpyruvate + D-Erythrose 4-phosphate + H2O <=> 2-Dehydro-3-deoxy-D-arabino-heptonate 7-phosphate + Orthophosphate (R01826, EC 2.5.1.54). Catalysed by 3-deoxy-7-phosphoheptulonate synthase: Hoch_0260.
Step 2: 2-Dehydro-3-deoxy-D-arabino-heptonate 7-phosphate => 3-Dehydroquinate. 2-Dehydro-3-deoxy-D-arabino-heptonate 7-phosphate <=> 3-Dehydroquinate + Orthophosphate (R03083, EC 4.2.3.4). Catalysed by shikimate kinase / 3-dehydroquinate synthase: Hoch_0253.
Step 3: 3-Dehydroquinate <=> 3-Dehydroshikimate. 3-Dehydroquinate <=> 3-Dehydroshikimate + H2O (R03084, EC 4.2.1.10). Catalysed by 3-dehydroquinate dehydratase II: Hoch_0255.
Step 4: 3-Dehydroshikimate <=> Shikimate. Shikimate + NADP+ <=> 3-Dehydroshikimate + NADPH + H+ (R02413, EC 1.1.1.25). Catalysed by shikimate dehydrogenase: Hoch_6806.
Step 5: Shikimate => Shikimate 3-phosphate. ATP + Shikimate <=> ADP + Shikimate 3-phosphate (R02412, EC 2.7.1.71). Catalysed by shikimate kinase / 3-dehydroquinate synthase: Hoch_0253.
Step 6: Shikimate 3-phosphate <=> 5-O-(1-Carboxyvinyl)-3-phosphoshikimate. Phosphoenolpyruvate + Shikimate 3-phosphate <=> Orthophosphate + 5-O-(1-Carboxyvinyl)-3-phosphoshikimate (R03460, EC 2.5.1.19). Catalysed by 3-phosphoshikimate 1-carboxyvinyltransferase: Hoch_3576.
Step 7: 5-O-(1-Carboxyvinyl)-3-phosphoshikimate => Chorismate. 5-O-(1-Carboxyvinyl)-3-phosphoshikimate <=> Chorismate + Orthophosphate (R01714, EC 4.2.3.5). Catalysed by chorismate synthase: Hoch_4112.

Tryptophan biosynthesis, chorismate => tryptophan (module M00023, complete in this genome):
Step 1: Chorismate => Anthranilate. Chorismate + Ammonia <=> Anthranilate + Pyruvate + H2O (R00985, EC 4.1.3.27). Catalysed by anthranilate synthase component I: Hoch_3579; anthranilate synthase component II: Hoch_3580. Alternatively: Chorismate + L-Glutamine <=> Anthranilate + Pyruvate + L-Glutamate (R00986, EC 4.1.3.27). Catalysed by anthranilate synthase component I: Hoch_3579; anthranilate synthase component II: Hoch_3580.
Step 2: Anthranilate <=> N-(5-Phospho-D-ribosyl)anthranilate. N-(5-Phospho-D-ribosyl)anthranilate + Diphosphate <=> Anthranilate + 5-Phospho-alpha-D-ribose 1-diphosphate (R01073, EC 2.4.2.18). Catalysed by anthranilate phosphoribosyltransferase: Hoch_3581, Hoch_6801.
Step 3: N-(5-Phospho-D-ribosyl)anthranilate <=> 1-(2-Carboxyphenylamino)-1-deoxy-D-ribulose 5-phosphate (R03509, EC 5.3.1.24). Catalysed by phosphoribosylanthranilate isomerase: Hoch_3583, Hoch_5665.
Step 4: 1-(2-Carboxyphenylamino)-1-deoxy-D-ribulose 5-phosphate <=> Indoleglycerol phosphate. 1-(2-Carboxyphenylamino)-1-deoxy-D-ribulose 5-phosphate <=> Indoleglycerol phosphate + CO2 + H2O (R03508, EC 4.1.1.48). Catalysed by indole-3-glycerol phosphate synthase: Hoch_3582.
Step 5: Indoleglycerol phosphate <=> L-Tryptophan. L-Serine + Indoleglycerol phosphate <=> L-Tryptophan + D-Glyceraldehyde 3-phosphate + H2O (R02722, EC 4.2.1.20). Catalysed by tryptophan synthase alpha chain: Hoch_5128; tryptophan synthase beta chain: Hoch_5127.

Further reactions:
- Chorismate <=> Prephenate (R01715, EC 5.4.99.5). Catalysed by chorismate mutase / prephenate dehydratase: Hoch_6846.
- Prephenate => Phenylpyruvate. Prephenate <=> Phenylpyruvate + H2O + CO2 (R01373, EC 4.2.1.51). Catalysed by chorismate mutase / prephenate dehydratase: Hoch_6846.
- Phenylpyruvate <=> L-Phenylalanine. L-Phenylalanine + 2-Oxoglutarate <=> Phenylpyruvate + L-Glutamate (R00694, EC 2.6.1.1, 2.6.1.9). Catalysed by aspartate aminotransferase: Hoch_4968; histidinol-phosphate aminotransferase: Hoch_0106, Hoch_3273; aspartate aminotransferase: Hoch_5530.
- 3-(4-Hydroxyphenyl)pyruvate <=> L-Tyrosine. L-Tyrosine + 2-Oxoglutarate <=> 3-(4-Hydroxyphenyl)pyruvate + L-Glutamate (R00734, EC 2.6.1.1, 2.6.1.9). Catalysed by aspartate aminotransferase: Hoch_4968; histidinol-phosphate aminotransferase: Hoch_0106, Hoch_3273; aspartate aminotransferase: Hoch_5530.
- L-Arogenate => L-Phenylalanine. L-Arogenate <=> L-Phenylalanine + H2O + CO2 (R00691, EC 4.2.1.51). Catalysed by chorismate mutase / prephenate dehydratase: Hoch_6846.
- Indoleglycerol phosphate <=> Indole. Indoleglycerol phosphate <=> Indole + D-Glyceraldehyde 3-phosphate (R02340, EC 4.2.1.20). Catalysed by tryptophan synthase alpha chain: Hoch_5128; tryptophan synthase beta chain: Hoch_5127.
- Indole => L-Tryptophan. L-Serine + Indole <=> L-Tryptophan + H2O (R00674, EC 4.2.1.20). Catalysed by tryptophan synthase alpha chain: Hoch_5128; tryptophan synthase beta chain: Hoch_5127.

Modules complete in this genome:
- Shikimate pathway, phosphoenolpyruvate + erythrose-4P => chorismate (M00022)
- Tryptophan biosynthesis, chorismate => tryptophan (M00023)
